Lipoprotein biosynthesis (diacylglyceryl transfer) in Heliomicrobium undosum

Class: Protein modification. Proteins placed by automatic annotation (unreviewed entries).

Member: phosphatidylglycerol--prolipoprotein diacylglyceryl transferase (EC 2.5.1.145). Genes: lgt (GTO91_07755, A0A845L3B0)
  L-cysteinyl-[prolipoprotein] + a 1,2-diacyl-sn-glycero-3-phospho-(1'-sn-glycerol) = an S-1,2-diacyl-sn-glyceryl-L-cysteinyl-[prolipoprotein] + sn-glycerol 1-phosphate + H(+) [RHEA:56712]
